# Potri.004G056900 targets (part 2 of 3)

Organism: Populus trichocarpa
Source: PlantRegMap
Method: promoter scan with the factor's binding motif, no further support

Genes with the motif in their promoter, continued:
Potri.010G083400, Potri.001G368600, Potri.017G098000, Potri.019G075200, Potri.006G014200, Potri.007G107800, Potri.014G196700, Potri.001G336300, Potri.017G033600, Potri.014G154300, Potri.005G200300, Potri.005G005200, Potri.019G096000, Potri.006G136600, Potri.006G260800, Potri.012G053200, Potri.002G231700, Potri.003G054600, Potri.018G056500, Potri.005G199900, Potri.014G032700, Potri.015G008500, Potri.007G020200, Potri.015G044000, Potri.001G438500,
Potri.001G229900, Potri.006G250900, Potri.019G032800, Potri.002G067400, Potri.009G149100, Potri.012G092400, Potri.T134600, Potri.018G046900, Potri.001G000700, Potri.005G181900, Potri.015G010300, Potri.005G233900, Potri.018G109100, Potri.001G265300, Potri.016G058000, Potri.011G140000, Potri.002G155900, Potri.006G190000, Potri.005G093300, Potri.003G155300, Potri.001G171700, Potri.017G109200, Potri.003G163700, Potri.012G057400, Potri.017G103100,
Potri.008G196800, Potri.001G104000, Potri.006G186100, Potri.016G025100, Potri.006G115800, Potri.001G241500, Potri.004G229800, Potri.001G014300, Potri.T131800, Potri.014G160300, Potri.001G221500, Potri.016G111800, Potri.008G170600, Potri.013G110400, Potri.010G238400, Potri.001G200000, Potri.001G185000, Potri.002G198100, Potri.010G083600, Potri.010G154300, Potri.008G120200, Potri.005G047000, Potri.001G360400, Potri.006G114800, Potri.004G008800,
Potri.017G041700, Potri.019G049700, Potri.008G078900, Potri.012G076200, Potri.004G005900, Potri.001G140800, Potri.006G165400, Potri.001G222200, Potri.013G107500, Potri.001G020800, Potri.016G118100, Potri.005G028900, Potri.010G093600, Potri.010G136200, Potri.008G193400, Potri.017G053400, Potri.002G120700, Potri.006G204200, Potri.019G029100, Potri.012G144200, Potri.005G125100, Potri.012G069100, Potri.001G108000, Potri.015G032900, Potri.019G062200,
Potri.016G059800, Potri.015G063200, Potri.004G111500, Potri.005G142600, Potri.007G039700, Potri.005G117400, Potri.004G122500, Potri.001G347800, Potri.017G047700, Potri.005G041100, Potri.014G082500, Potri.003G044200, Potri.010G252300, Potri.018G103300, Potri.003G152200, Potri.015G081100, Potri.001G257200, Potri.005G053500, Potri.008G095300, Potri.004G119500, Potri.007G034300, Potri.009G108000, Potri.008G169400, Potri.013G004000, Potri.019G089200,
Potri.010G104700, Potri.017G030900, Potri.006G124200, Potri.015G028200, Potri.012G108900, Potri.011G113300, Potri.009G119200, Potri.004G028800, Potri.005G069400, Potri.003G070800, Potri.008G164400, Potri.006G158000, Potri.001G424200, Potri.008G108100, Potri.018G022800, Potri.012G119800, Potri.012G114300, Potri.006G064900, Potri.014G066500, Potri.015G042500, Potri.005G166500, Potri.008G194300, Potri.003G163100, Potri.003G132600, Potri.014G029300,
Potri.005G256000, Potri.014G088100, Potri.018G068000, Potri.017G011300, Potri.006G217600, Potri.001G403700, Potri.001G471000, Potri.014G082200, Potri.015G025700, Potri.008G085300, Potri.019G002200, Potri.017G141100, Potri.018G041000, Potri.009G161800, Potri.006G214500, Potri.012G046500, Potri.005G234400, Potri.012G103200, Potri.012G028600, Potri.014G182400, Potri.002G256600, Potri.018G104600, Potri.018G001100, Potri.013G006800, Potri.018G051800,
Potri.003G170100, Potri.002G066600, Potri.001G062400, Potri.011G104000, Potri.001G041600, Potri.003G038900, Potri.014G116700, Potri.012G128800, Potri.006G099800, Potri.015G074600, Potri.014G140000, Potri.019G016400, Potri.017G121300, Potri.005G087600, Potri.010G112100, Potri.008G174200, Potri.005G007500, Potri.005G256300, Potri.003G012300, Potri.005G087300, Potri.004G130100, Potri.002G213900, Potri.006G064500, Potri.005G159300, Potri.008G045000,
Potri.005G235900, Potri.004G009500, Potri.010G154100, Potri.008G016300, Potri.014G022300, Potri.010G157300, Potri.016G098200, Potri.006G056100, Potri.008G038200, Potri.001G198500, Potri.013G033700, Potri.004G032800, Potri.008G005600, Potri.005G108400, Potri.018G088500, Potri.014G129200, Potri.004G174800, Potri.007G070400, Potri.002G055300, Potri.014G063300, Potri.014G066400, Potri.014G046600, Potri.009G118100, Potri.016G038500, Potri.018G142600,
Potri.014G134100, Potri.009G080900, Potri.014G012400, Potri.004G214100, Potri.003G074200, Potri.002G113300, Potri.004G179700, Potri.006G091000, Potri.018G137600, Potri.001G096300, Potri.003G061500, Potri.010G180200, Potri.010G204300, Potri.018G089400, Potri.006G264400, Potri.004G064700, Potri.002G059900, Potri.001G127200, Potri.008G062000, Potri.002G015400, Potri.001G091100, Potri.018G131200, Potri.T029500, Potri.002G204200, Potri.010G028900,
Potri.005G081700, Potri.003G085000, Potri.017G123000, Potri.017G088000, Potri.001G030900, Potri.010G167000, Potri.016G098800, Potri.006G114000, Potri.001G457500, Potri.013G069000, Potri.017G011200, Potri.004G225600, Potri.011G109100, Potri.001G375800, Potri.004G235100, Potri.006G239700, Potri.014G048600, Potri.004G038100, Potri.005G144900, Potri.012G037500, Potri.009G093100, Potri.005G007000, Potri.013G096200, Potri.006G203000, Potri.T116300,
Potri.003G104500, Potri.005G112800, Potri.003G060500, Potri.012G136200, Potri.012G069900, Potri.013G122800, Potri.012G026200, Potri.008G077600, Potri.017G042200, Potri.019G116800, Potri.016G057100, Potri.004G082400, Potri.011G109600, Potri.002G160900, Potri.001G198900, Potri.006G169000, Potri.003G178700, Potri.004G112100, Potri.005G155700, Potri.003G105200, Potri.002G133000, Potri.001G315100, Potri.005G119900, Potri.019G104000, Potri.009G099600,
Potri.011G161500, Potri.002G163400, Potri.002G238300, Potri.015G099600, Potri.001G304200, Potri.004G036600, Potri.006G245900, Potri.002G068800, Potri.014G145400, Potri.008G095700, Potri.003G180800, Potri.005G206500, Potri.004G070200, Potri.008G049900, Potri.016G119100, Potri.T045000, Potri.011G143900, Potri.002G138000, Potri.017G052900, Potri.016G072600, Potri.001G183500, Potri.004G225300, Potri.001G246100, Potri.001G320100, Potri.003G072200,
Potri.009G033300, Potri.013G100300, Potri.018G066100, Potri.007G003900, Potri.006G012800, Potri.013G045700, Potri.008G218400, Potri.001G439800, Potri.007G079100, Potri.015G032600, Potri.002G092000, Potri.002G245300, Potri.008G071200, Potri.003G027400, Potri.002G124400, Potri.002G003000, Potri.003G194100, Potri.004G067000, Potri.006G237600, Potri.010G061200, Potri.T122700, Potri.015G055300, Potri.001G161600, Potri.012G055300, Potri.001G094900,
Potri.004G159000, Potri.012G116400, Potri.004G121000, Potri.015G072900, Potri.008G058000, Potri.008G059400, Potri.015G106400, Potri.017G104600, Potri.002G257700, Potri.006G101500, Potri.001G167100, Potri.001G145900, Potri.012G072700, Potri.003G099600, Potri.012G139700, Potri.001G292300, Potri.014G087400, Potri.001G112600, Potri.014G187600, Potri.013G147200, Potri.002G016500, Potri.009G094400, Potri.001G438900, Potri.017G125800, Potri.015G143300,
Potri.017G000400, Potri.018G123200, Potri.001G208900, Potri.010G096800, Potri.010G163400, Potri.002G056600, Potri.011G106800, Potri.001G079100, Potri.003G009100, Potri.006G045300, Potri.006G110800, Potri.008G166900, Potri.006G206900, Potri.006G258200, Potri.001G353300, Potri.009G057600, Potri.015G134700, Potri.011G135300, Potri.001G198400, Potri.004G165800, Potri.005G141900, Potri.012G006500, Potri.014G179600, Potri.004G099800, Potri.013G071100,
Potri.005G190700, Potri.016G026100, Potri.008G012100, Potri.019G108400, Potri.004G001600, Potri.001G439400, Potri.015G135200, Potri.008G152600, Potri.003G198500, Potri.T117600, Potri.005G050900, Potri.011G101000, Potri.006G033300, Potri.001G007600, Potri.002G121800, Potri.014G050200, Potri.001G262500, Potri.015G121400, Potri.011G090900, Potri.003G155100, Potri.009G034000, Potri.008G206800, Potri.002G191800, Potri.009G137500, Potri.016G049800,
Potri.001G372200, Potri.016G072000, Potri.004G185500, Potri.006G086000, Potri.013G048300, Potri.017G044200, Potri.002G042000, Potri.007G047400, Potri.017G137100, Potri.010G066200, Potri.007G076200, Potri.012G083300, Potri.001G369900, Potri.010G082400, Potri.011G068600, Potri.012G097800, Potri.010G153900, Potri.010G142500, Potri.014G182100, Potri.012G037100, Potri.004G229200, Potri.010G162100, Potri.001G356200, Potri.008G055100, Potri.006G022100,
Potri.008G194600, Potri.011G114200, Potri.018G056800, Potri.001G176300, Potri.001G382700, Potri.007G050100, Potri.011G071400, Potri.005G027100, Potri.015G024600, Potri.010G142900, Potri.012G073200, Potri.016G032100, Potri.014G110900, Potri.008G097300, Potri.005G013000, Potri.017G003400, Potri.012G043300, Potri.007G115900, Potri.013G071300, Potri.012G021900, Potri.008G012300, Potri.003G144700, Potri.010G248000, Potri.003G083200, Potri.015G008100,
Potri.011G063400, Potri.001G065000, Potri.014G112700, Potri.014G144800, Potri.T156800, Potri.007G098900, Potri.001G346900, Potri.002G068600, Potri.008G098500, Potri.001G371800, Potri.011G007100, Potri.011G024000, Potri.001G166100, Potri.008G096300, Potri.002G030300, Potri.015G139300, Potri.008G107800, Potri.003G163400, Potri.015G102800, Potri.T168600, Potri.014G115000, Potri.001G409600, Potri.002G257500, Potri.006G197500, Potri.013G123300,
Potri.016G069100, Potri.001G206500, Potri.014G015400, Potri.007G059200, Potri.011G118800, Potri.005G022900, Potri.013G145900, Potri.008G150500, Potri.008G196700, Potri.010G205400, Potri.002G197200, Potri.007G139800, Potri.001G360300, Potri.019G070500, Potri.001G394800, Potri.011G061900, Potri.019G109900, Potri.014G167000, Potri.001G381500, Potri.007G015400, Potri.011G169600, Potri.016G114100, Potri.015G091300, Potri.004G136000, Potri.014G108600,
Potri.017G147200, Potri.007G080600, Potri.004G021300, Potri.001G257300, Potri.002G018700, Potri.004G054400, Potri.007G094100, Potri.015G010400, Potri.001G029900, Potri.T146800, Potri.012G129200, Potri.001G198800, Potri.013G059800, Potri.001G343500, Potri.014G010900, Potri.002G249200, Potri.002G133600, Potri.005G141400, Potri.006G138000, Potri.009G151900, Potri.001G326600, Potri.012G096500, Potri.006G016200, Potri.003G169700, Potri.016G041700,
Potri.013G053100, Potri.012G144600, Potri.012G059200, Potri.008G039500, Potri.013G072200, Potri.011G032100, Potri.004G189100, Potri.015G012900, Potri.006G132900, Potri.010G104500, Potri.007G076700, Potri.T177700, Potri.015G056200, Potri.004G025500, Potri.010G147700, Potri.013G154300, Potri.019G067000, Potri.010G060700, Potri.009G026600, Potri.015G091700, Potri.013G077400, Potri.017G147700, Potri.002G119500, Potri.008G076300, Potri.011G025200,
Potri.001G017600, Potri.006G193700, Potri.014G018500, Potri.004G083100, Potri.001G409000, Potri.005G208100, Potri.014G152500, Potri.011G168200, Potri.002G218100, Potri.010G043500, Potri.010G177400, Potri.005G139000, Potri.017G048000, Potri.003G116800, Potri.010G046600, Potri.T081900, Potri.002G215900, Potri.016G118200, Potri.001G310800, Potri.002G188700, Potri.004G176700, Potri.001G113900, Potri.018G003500, Potri.014G036900, Potri.004G218600,
Potri.008G197500, Potri.001G107500, Potri.013G014000, Potri.017G119400, Potri.004G009600, Potri.004G079300, Potri.009G126600, Potri.011G113100, Potri.T071300, Potri.010G202700, Potri.012G137800, Potri.004G118600, Potri.001G316500, Potri.006G141000, Potri.011G042800, Potri.004G030200, Potri.016G143100, Potri.017G024600, Potri.001G065900, Potri.010G130300, Potri.005G155300, Potri.011G082600, Potri.015G029000, Potri.009G168200, Potri.014G094700,
Potri.016G126100, Potri.006G041100, Potri.006G070200, Potri.001G123500, Potri.001G148800, Potri.007G042900, Potri.010G057100, Potri.018G135500, Potri.010G253600, Potri.001G054900, Potri.003G157900, Potri.008G075900, Potri.001G180700, Potri.008G057500, Potri.008G128200, Potri.007G035600, Potri.005G174600, Potri.003G127800, Potri.001G272500, Potri.006G170000, Potri.013G116200, Potri.T128700, Potri.011G104800, Potri.002G152100, Potri.002G093200,
Potri.010G034600, Potri.012G068400, Potri.014G063500, Potri.007G015000, Potri.006G143000, Potri.006G133000, Potri.015G072800, Potri.017G033700, Potri.013G051900, Potri.001G014800, Potri.017G011800, Potri.001G021400, Potri.002G200500, Potri.016G090100, Potri.002G129400, Potri.006G013400, Potri.001G174600, Potri.013G052000, Potri.018G075000, Potri.018G090000, Potri.004G048700, Potri.013G104400, Potri.017G115300, Potri.001G192700, Potri.004G139800,
Potri.010G227000, Potri.T044300, Potri.010G047800, Potri.015G131700, Potri.006G186000, Potri.015G116000, Potri.008G048600, Potri.017G068000, Potri.006G256400, Potri.010G166700, Potri.017G020000, Potri.017G127700, Potri.010G069500, Potri.010G066700, Potri.001G053000, Potri.017G106000, Potri.010G026800, Potri.001G208100, Potri.016G123800, Potri.018G108500, Potri.001G224600, Potri.001G346100, Potri.012G140900, Potri.005G259800, Potri.013G114600,
Potri.002G223100, Potri.002G090900, Potri.013G134500, Potri.017G142000, Potri.011G056200, Potri.015G069000, Potri.003G103800, Potri.001G270200, Potri.008G219900, Potri.010G187800, Potri.011G090800, Potri.012G017300, Potri.011G099100, Potri.008G221100, Potri.001G225700, Potri.008G159100, Potri.005G069500, Potri.004G186200, Potri.015G108300, Potri.005G095900, Potri.016G030100, Potri.004G130400, Potri.014G119500, Potri.001G146200, Potri.002G124800,
Potri.005G036900, Potri.001G439000, Potri.005G074300, Potri.001G218700, Potri.012G127500, Potri.008G134600, Potri.006G083400, Potri.009G092800, Potri.013G120900, Potri.013G027800, Potri.003G184600, Potri.005G203300, Potri.006G245800, Potri.004G111200, Potri.004G095400, Potri.003G093000, Potri.006G050900, Potri.004G132200, Potri.001G399000, Potri.001G419400, Potri.T055200, Potri.005G259000, Potri.001G146000, Potri.002G214300, Potri.015G114400,
Potri.012G078600, Potri.015G067800, Potri.016G085800, Potri.008G113900, Potri.003G011400, Potri.004G105900, Potri.005G077300, Potri.001G375300, Potri.014G035700, Potri.007G005200, Potri.005G057600, Potri.008G201700, Potri.003G146600, Potri.005G179100, Potri.001G407700, Potri.004G019900, Potri.012G019300, Potri.005G082200, Potri.013G127500, Potri.003G159500, Potri.009G075700, Potri.015G043600, Potri.009G051500, Potri.007G012200, Potri.005G191300,
Potri.017G017300, Potri.T070500, Potri.004G138000, Potri.005G203400, Potri.005G178900, Potri.002G097600, Potri.006G061800, Potri.001G032700, Potri.004G172600, Potri.007G084300, Potri.009G141800, Potri.011G095100, Potri.001G301700, Potri.003G068700, Potri.007G092700, Potri.003G079500, Potri.015G117300, Potri.018G026200, Potri.010G031400, Potri.011G082300, Potri.014G197700, Potri.006G015400, Potri.011G029200, Potri.018G061300, Potri.009G092500,
Potri.012G115600, Potri.001G344100, Potri.006G134600, Potri.010G117900, Potri.013G051100, Potri.015G050500, Potri.017G087400, Potri.012G050700, Potri.019G051700, Potri.013G125700, Potri.011G015300, Potri.012G001700, Potri.006G271200, Potri.019G126200, Potri.009G131800, Potri.001G007900, Potri.003G147400, Potri.016G127900, Potri.018G002800, Potri.011G117700, Potri.002G259200, Potri.001G210300, Potri.002G103400, Potri.012G144700, Potri.006G198800,
Potri.001G455300, Potri.015G029200, Potri.011G071300, Potri.009G100500, Potri.004G048800, Potri.012G091800, Potri.008G019600, Potri.006G226200, Potri.017G116000, Potri.014G089300, Potri.012G109200, Potri.T164400, Potri.018G034600, Potri.003G154500, Potri.006G166300, Potri.013G017700, Potri.001G175600, Potri.003G089000, Potri.012G086700, Potri.001G441600, Potri.002G131800, Potri.010G004700, Potri.015G058900, Potri.014G133400, Potri.009G120700,
Potri.017G129400, Potri.001G207600, Potri.001G371100, Potri.008G189800, Potri.012G057800, Potri.012G093000, Potri.004G212200, Potri.015G085200, Potri.006G265400, Potri.003G074300, Potri.003G054200, Potri.001G092100, Potri.003G141300, Potri.001G000600, Potri.T070700, Potri.005G175700, Potri.010G190900, Potri.001G174900, Potri.017G114900, Potri.007G083800, Potri.013G030100, Potri.010G046900, Potri.006G169100, Potri.009G035100, Potri.016G069200,
Potri.001G342600, Potri.017G106100, Potri.018G024700, Potri.001G005700, Potri.015G097000, Potri.006G235300, Potri.014G006900, Potri.018G133800, Potri.001G325500, Potri.003G103700, Potri.002G082700, Potri.004G040900, Potri.009G106800, Potri.002G154500, Potri.003G103300, Potri.003G126300, Potri.005G208500, Potri.005G196500, Potri.001G138400, Potri.005G146400, Potri.001G321900, Potri.006G073300, Potri.004G223600, Potri.010G180400, Potri.T127900,
Potri.010G199200, Potri.008G098600, Potri.015G073400, Potri.009G074100, Potri.013G012900, Potri.008G152900, Potri.008G206400, Potri.T103800, Potri.002G112200, Potri.T044000, Potri.006G136400, Potri.010G089800, Potri.011G121500, Potri.009G162400, Potri.015G044600, Potri.012G000500, Potri.001G170800, Potri.005G051400, Potri.003G063500, Potri.008G213200, Potri.001G082400, Potri.006G028100, Potri.010G016100, Potri.016G070400, Potri.001G158000,
Potri.006G148100, Potri.001G138000, Potri.014G001300, Potri.010G113300, Potri.015G054800, Potri.004G199600, Potri.010G131000, Potri.008G144400, Potri.011G024200, Potri.007G038700, Potri.008G021500, Potri.019G064300, Potri.002G020400, Potri.014G052600, Potri.011G063900, Potri.002G149600, Potri.016G033300, Potri.003G189100, Potri.002G234700, Potri.006G086900, Potri.001G096200, Potri.015G050800, Potri.T135000, Potri.007G105900, Potri.006G276800,
Potri.011G086500, Potri.014G111300, Potri.010G122300, Potri.010G074600, Potri.001G273300, Potri.018G054900, Potri.010G115600, Potri.008G045800, Potri.013G027400, Potri.016G066500, Potri.018G116100, Potri.006G252100, Potri.006G187200, Potri.013G032300, Potri.018G074100, Potri.019G099400, Potri.T092100, Potri.001G367100, Potri.001G025400, Potri.011G157500, Potri.003G135100, Potri.001G236900, Potri.006G202900, Potri.012G070500, Potri.011G098000,
Potri.004G061200, Potri.006G071200, Potri.005G113500, Potri.009G136700, Potri.003G145700, Potri.019G022300, Potri.007G031900, Potri.006G277300, Potri.011G123800, Potri.002G179100, Potri.009G105100, Potri.014G012300, Potri.017G010800, Potri.006G263300, Potri.007G063300, Potri.015G058500, Potri.008G046000, Potri.015G013800, Potri.006G119300, Potri.003G015700, Potri.013G130000, Potri.011G144700, Potri.019G006000, Potri.010G202200, Potri.015G092400,
Potri.001G454300, Potri.015G092600, Potri.006G018400, Potri.008G099000, Potri.003G171700, Potri.T141300, Potri.016G125900, Potri.014G165200, Potri.002G230300, Potri.016G121900, Potri.012G114600, Potri.T078400, Potri.005G239800, Potri.001G355700, Potri.012G070800, Potri.019G023500, Potri.002G065800, Potri.008G203500, Potri.001G182300, Potri.010G101500, Potri.015G089900, Potri.002G077900, Potri.005G242500, Potri.011G106300, Potri.010G227900,
Potri.012G132300, Potri.003G032500, Potri.002G133400, Potri.014G044600, Potri.015G133500, Potri.018G103600, Potri.008G168100, Potri.014G035400, Potri.004G121800, Potri.014G175100, Potri.014G170500, Potri.018G089100, Potri.010G125600, Potri.015G009500, Potri.009G075200, Potri.002G015000, Potri.005G166700, Potri.017G095100, Potri.008G043000, Potri.019G038300, Potri.018G140200, Potri.006G187600, Potri.012G053100, Potri.012G058700, Potri.001G452900,
Potri.001G010900, Potri.002G133300, Potri.012G085300, Potri.005G106300, Potri.001G320600, Potri.005G128000, Potri.008G073000, Potri.013G105900, Potri.004G095000, Potri.013G108400, Potri.006G206200, Potri.014G065600, Potri.T078100, Potri.019G090500, Potri.001G195100, Potri.017G102800, Potri.016G064100, Potri.005G136900, Potri.010G248900, Potri.008G066800, Potri.002G110800, Potri.006G013600, Potri.005G071300, Potri.002G153000, Potri.T036600,
Potri.008G185000, Potri.012G070100, Potri.T097500, Potri.010G113100, Potri.010G140400, Potri.019G053000, Potri.004G163700, Potri.005G085100, Potri.015G073300, Potri.002G232800, Potri.007G115800, Potri.013G106000, Potri.018G128300, Potri.010G001300, Potri.008G110100, Potri.006G227000, Potri.002G242300, Potri.019G095900, Potri.014G096400, Potri.001G130500, Potri.010G098200, Potri.005G065100, Potri.016G050400, Potri.002G262400, Potri.002G014900,
Potri.002G133700, Potri.017G046600, Potri.001G079900, Potri.009G022300, Potri.003G054300, Potri.014G067000, Potri.001G371200, Potri.008G030700, Potri.010G164800, Potri.001G115800, Potri.001G258600, Potri.008G091700, Potri.T051100, Potri.014G051700, Potri.001G260100, Potri.005G087500, Potri.003G022100, Potri.003G146500, Potri.006G058900, Potri.017G119300, Potri.007G138700, Potri.001G279500, Potri.013G050700, Potri.008G022800, Potri.005G177000,
Potri.015G049700, Potri.T098200, Potri.008G051800, Potri.001G303000, Potri.016G081900, Potri.014G147900, Potri.008G169800, Potri.014G064800, Potri.007G028000, Potri.017G060300, Potri.006G195600, Potri.012G131000, Potri.014G174700, Potri.009G036200, Potri.005G100700, Potri.013G106500, Potri.014G181100, Potri.014G119600, Potri.017G087500, Potri.015G139100, Potri.T117500, Potri.010G242800, Potri.007G130100, Potri.005G082900, Potri.011G108800,
Potri.015G122000, Potri.002G056500, Potri.006G220700, Potri.004G236100, Potri.001G449200, Potri.001G205800, Potri.010G147900, Potri.006G123900, Potri.011G007800, Potri.010G037000, Potri.011G090700, Potri.008G169100, Potri.009G096700, Potri.003G059400, Potri.002G117400, Potri.002G250200, Potri.005G084800, Potri.019G130900, Potri.016G061700, Potri.002G169900, Potri.003G004300, Potri.010G046500, Potri.014G100700, Potri.012G133000, Potri.019G016800,
Potri.004G073600, Potri.004G068200, Potri.018G003700, Potri.006G101400, Potri.004G216000, Potri.012G119000, Potri.010G255400, Potri.015G077900, Potri.008G059800, Potri.009G006100, Potri.016G098500, Potri.011G153300, Potri.006G228000, Potri.012G045400, Potri.018G013800, Potri.019G072800, Potri.005G165600, Potri.002G116100, Potri.002G068100, Potri.006G026600, Potri.015G001800, Potri.017G070000, Potri.018G034400, Potri.019G034100, Potri.005G097400,
Potri.009G121700, Potri.008G047800, Potri.004G017500, Potri.004G233100, Potri.006G095500, Potri.006G208300, Potri.006G124400, Potri.002G006400, Potri.T057500, Potri.009G027300, Potri.003G084100, Potri.012G033000, Potri.013G005800, Potri.015G115100, Potri.013G060100, Potri.002G178500, Potri.009G073800, Potri.T020300, Potri.003G074100, Potri.006G011600, Potri.016G130000, Potri.006G126900, Potri.006G112300, Potri.004G090400, Potri.003G184800,
Potri.001G437200, Potri.007G019200, Potri.011G140900, Potri.019G096900, Potri.005G208000, Potri.010G005500, Potri.017G061200, Potri.017G096000, Potri.006G028700, Potri.001G187600, Potri.011G153700, Potri.001G361500, Potri.001G471200, Potri.014G163400, Potri.019G120000, Potri.008G008300, Potri.012G077800, Potri.003G079900, Potri.016G037400, Potri.008G032200, Potri.001G296800, Potri.018G026300, Potri.005G146900, Potri.011G127000, Potri.002G006900,
Potri.010G168500, Potri.016G136600, Potri.007G001100, Potri.017G005600, Potri.019G074300, Potri.001G386800, Potri.013G129000, Potri.017G148800, Potri.005G005500, Potri.006G018700, Potri.001G345700, Potri.016G114900, Potri.004G124500, Potri.001G035500, Potri.014G099100, Potri.009G016000, Potri.009G099500, Potri.003G181700, Potri.006G227200, Potri.003G137800, Potri.002G125100, Potri.001G248300, Potri.004G117000, Potri.014G022100, Potri.001G056700,
Potri.003G154900, Potri.008G148100, Potri.004G087000, Potri.014G072600, Potri.009G020000, Potri.017G017600, Potri.011G127700, Potri.017G148700, Potri.002G212200, Potri.013G132500, Potri.014G106500, Potri.014G114500, Potri.006G260100, Potri.006G044300, Potri.015G026800, Potri.010G091200, Potri.005G221100, Potri.004G076300, Potri.012G045500, Potri.017G050900, Potri.001G278400, Potri.005G161800, Potri.016G002300, Potri.010G136500, Potri.010G196400,
Potri.T088900, Potri.017G012900, Potri.019G007800, Potri.009G074500, Potri.003G088100, Potri.019G047800, Potri.001G336700, Potri.014G197600, Potri.001G137800, Potri.004G077000, Potri.017G004500, Potri.002G035200, Potri.007G001200, Potri.006G258500, Potri.006G196800, Potri.004G192000, Potri.009G012700, Potri.002G166500, Potri.005G169100, Potri.013G052500, Potri.003G204000, Potri.003G107400, Potri.013G149700, Potri.003G119700, Potri.012G027600,
Potri.014G188800, Potri.006G060900, Potri.003G090800, Potri.018G030800, Potri.014G123200, Potri.019G095300, Potri.015G095300, Potri.002G202700, Potri.001G407600, Potri.006G047900, Potri.001G450900, Potri.003G127700, Potri.008G052200, Potri.007G024100, Potri.019G013100, Potri.017G139200, Potri.003G060900, Potri.004G236800, Potri.004G054900, Potri.002G013700, Potri.003G168200, Potri.006G217000, Potri.001G285600, Potri.001G002000, Potri.005G172700
